Pyruvate metabolism - Salvelinus namaycush (lake trout)
KEGG pathway snh00620
Organism: Salvelinus namaycush (lake trout) (Eukaryotes > Animals > Fishes > other Teleostei)
Derived from the reference map by orthology, which does not show that the pathway is active here.
Class: Metabolism > Carbohydrate metabolism

## Pyruvate oxidation, pyruvate => acetyl-CoA (module M00307, complete in this genome)
1. Pyruvate + Thiamin diphosphate => 2-(alpha-Hydroxyethyl)thiamine diphosphate. Pyruvate + Thiamin diphosphate <=> 2-(alpha-Hydroxyethyl)thiamine diphosphate + CO2 (R00014, EC 1.2.4.1). Catalysed by pyruvate dehydrogenase E1 component subunit alpha: 120021461, 120017377, 120027844, 120050321, 120057289; pyruvate dehydrogenase E1 component subunit beta: 120037544, 120037987.
2. 2-(alpha-Hydroxyethyl)thiamine diphosphate + Enzyme N6-(lipoyl)lysine <=> [Dihydrolipoyllysine-residue acetyltransferase] S-acetyldihydrolipoyllysine + Thiamin diphosphate (R03270, EC 1.2.4.1). Catalysed by pyruvate dehydrogenase E1 component subunit alpha: 120021461, 120017377, 120027844, 120050321, 120057289; pyruvate dehydrogenase E1 component subunit beta: 120037544, 120037987.
3. [Dihydrolipoyllysine-residue acetyltransferase] S-acetyldihydrolipoyllysine <=> Acetyl-CoA + Enzyme N6-(dihydrolipoyl)lysine. Acetyl-CoA + Enzyme N6-(dihydrolipoyl)lysine <=> CoA + [Dihydrolipoyllysine-residue acetyltransferase] S-acetyldihydrolipoyllysine (R02569, EC 2.3.1.12). Catalysed by pyruvate dehydrogenase E2 component (dihydrolipoyllysine-residue acetyltransferase): dlat (120042411), 120043439.
- Alternative to steps 1-3: Pyruvate => Acetyl-CoA. Pyruvate + CoA + NAD+ <=> Acetyl-CoA + CO2 + NADH + H+ (R00209, EC 1.2.1.104). Catalysed by pyruvate dehydrogenase E1 component subunit alpha: 120021461, 120017377, 120027844, 120050321, 120057289; pyruvate dehydrogenase E1 component subunit beta: 120037544, 120037987; dihydrolipoyl dehydrogenase: 120052383, 120066133; pyruvate dehydrogenase E2 component (dihydrolipoyllysine-residue acetyltransferase): dlat, 120043439.
4. Enzyme N6-(dihydrolipoyl)lysine <=> Enzyme N6-(lipoyl)lysine. Enzyme N6-(dihydrolipoyl)lysine + NAD+ <=> Enzyme N6-(lipoyl)lysine + NADH + H+ (R07618, EC 1.8.1.4). Catalysed by dihydrolipoyl dehydrogenase: 120052383, 120066133.

## Further reactions
- (S)-Malate <=> Pyruvate + CO2. (S)-Malate + NADP+ <=> Pyruvate + CO2 + NADPH + H+ (R00216, EC 1.1.1.40). Catalysed by malate dehydrogenase (oxaloacetate-decarboxylating)(NADP+): me1 (120030839), 120047535, me3 (120064323), 120058509.
- Oxaloacetate <=> (S)-Malate. (S)-Malate + NAD+ <=> Oxaloacetate + NADH + H+ (R00342, EC 1.1.1.37). Catalysed by malate dehydrogenase: 120041728, 120042935, 120032408, 120065478; malate dehydrogenase: 120030778, 120057019.
- Phosphoenolpyruvate => Pyruvate. ATP + Pyruvate <=> ADP + Phosphoenolpyruvate (R00200, EC 2.7.1.40). Catalysed by pyruvate kinase: 120024980, 120046606, 120066455, 120036192, pklr (120048748).
- Acetyl phosphate => Acetate. Acetyl phosphate + H2O <=> Acetate + Orthophosphate (R00317, EC 3.6.1.7). Catalysed by acylphosphatase: acyp1 (120023789), 120045917, 120064898.
- Acetyl-CoA => Acetate. Acetyl-CoA + H2O <=> CoA + Acetate (R00227, EC 3.1.2.1). Catalysed by acetyl-CoA hydrolase: 120026391.
- Acetate <=> Acetyl adenylate. ATP + Acetate <=> Diphosphate + Acetyl adenylate (R00316, EC 6.2.1.1). Catalysed by acetyl-CoA synthetase: acss1 (120017589), acss2l (120043290), 120038699, 120059440, 120061265.
- Acetyl adenylate <=> Acetyl-CoA. Acetyl adenylate + CoA <=> AMP + Acetyl-CoA (R00236, EC 6.2.1.1). Catalysed by acetyl-CoA synthetase: acss1, acss2l, 120038699, 120059440, 120061265.
- Acetyl-CoA => Acetoacetyl-CoA. 2 Acetyl-CoA <=> CoA + Acetoacetyl-CoA (R00238, EC 2.3.1.9). Catalysed by acetyl-CoA C-acetyltransferase: acat2 (120019117), acat1 (120057089).
- (S)-Malate <=> Pyruvate. (S)-Malate + NAD+ <=> Pyruvate + CO2 + NADH + H+ (R00214, EC 1.1.1.38). Catalysed by malate dehydrogenase (oxaloacetate-decarboxylating): me2 (120043923).
- Pyruvate => Oxaloacetate. ATP + Pyruvate + HCO3- <=> ADP + Orthophosphate + Oxaloacetate (R00344, EC 6.4.1.1). Catalysed by pyruvate carboxylase: 120021346, 120057232.
- Acetyl-CoA => Malonyl-CoA. ATP + Acetyl-CoA + HCO3- <=> ADP + Orthophosphate + Malonyl-CoA (R00742, EC 6.4.1.2). Catalysed by acetyl-CoA carboxylase / biotin carboxylase 2: 120063072, 120050553; acetyl-CoA carboxylase / biotin carboxylase 1: acaca (120045066), 120057200.
- (R)-Lactate => Pyruvate. (R)-Lactate + 2 Ferricytochrome c <=> Pyruvate + 2 Ferrocytochrome c + 2 H+ (R00197, EC 1.1.2.4). Catalysed by D-lactate dehydrogenase (cytochrome): ldhd (120066189).
- Phosphoenolpyruvate => Pyruvate. Nucleoside triphosphate + Pyruvate <=> NDP + Phosphoenolpyruvate (R02320, EC 2.7.1.40). Catalysed by pyruvate kinase: 120024980, 120046606, 120066455, 120036192, pklr.
- Oxaloacetate <=> Phosphoenolpyruvate. GTP + Oxaloacetate <=> GDP + Phosphoenolpyruvate + CO2 (R00431, EC 4.1.1.32). Catalysed by phosphoenolpyruvate carboxykinase (GTP): 120028089, 120051050, pck1 (120064490).
- Oxaloacetate <=> Phosphoenolpyruvate. ITP + Oxaloacetate <=> IDP + Phosphoenolpyruvate + CO2 (R00726, EC 4.1.1.32). Catalysed by phosphoenolpyruvate carboxykinase (GTP): 120028089, 120051050, pck1.
- (S)-Malate <=> Fumarate. (S)-Malate <=> Fumarate + H2O (R01082, EC 4.2.1.2). Catalysed by fumarate hydratase, class II: 120017969, 120043042.
- (S)-Lactate <=> Pyruvate. (S)-Lactate + NAD+ <=> Pyruvate + NADH + H+ (R00703, EC 1.1.1.27). Catalysed by L-lactate dehydrogenase: 120031928, 120049851, 120053320, 120053549, 120065866, ldha (120066013), 120066473.
- Ethanol <=> Acetaldehyde. Ethanol + NADP+ <=> Acetaldehyde + NADPH + H+ (R00746, EC 1.1.1.2). Catalysed by alcohol dehydrogenase (NADP+): akr1a1a (120063312), 120052646, 120054553.
- Acetaldehyde <=> Acetate. Acetaldehyde + NAD+ + H2O <=> Acetate + NADH + H+ (R00710, EC 1.2.1.3). Catalysed by aldehyde dehydrogenase (NAD+): 120039096, 120039100, 120031080, 120041789, 120048535, aldh16a1 (120032801), 120062489, aldh3a2b (120057417); aldehyde dehydrogenase family 9 member A1: aldh9a1b (120056049), aldh9a1a.1 (120054983); aldehyde dehydrogenase family 7 member A1: aldh7a1 (120025785).
- Ethanol <=> Acetaldehyde. Ethanol + NAD+ <=> Acetaldehyde + NADH + H+ (R00754, EC 1.1.1.1). Catalysed by S-(hydroxymethyl)glutathione dehydrogenase / alcohol dehydrogenase: 120048040, 120060374.
- (R)-S-Lactoylglutathione => (R)-Lactate. (R)-S-Lactoylglutathione + H2O <=> Glutathione + (R)-Lactate (R01736, EC 3.1.2.6). Catalysed by hydroxyacylglutathione hydrolase: 120040941, 120041132.
- (R)-Lactaldehyde <=> Methylglyoxal. (R)-Lactaldehyde + NAD+ <=> Methylglyoxal + NADH + H+ (R02527, EC 1.1.1.79). Catalysed by glyoxylate/hydroxypyruvate reductase: 120047481, 120062373.
- (R)-S-Lactoylglutathione <=> Methylglyoxal. (R)-S-Lactoylglutathione <=> Glutathione + Methylglyoxal (R02530, EC 4.4.1.5). Catalysed by lactoylglutathione lyase: 120019479, 120024026, 120024990.

## Compounds on the reference map, across all species
Pyruvate; Acetyl-CoA; Acetate; Oxaloacetate; Succinate; Formate; Thiamin diphosphate; Phosphoenolpyruvate; Malonyl-CoA; Acetaldehyde; Fumarate; (S)-Malate; (S)-Lactate; Acetyl phosphate; (R)-Lactate; Acetoacetyl-CoA; (S)-Lactaldehyde; Ethanol; Methylglyoxal; (R)-Lactaldehyde; (R)-2-Hydroxybutane-1,2,4-tricarboxylate; (R)-2-Ethylmalate; alpha-Isopropylmalate; Acetylenedicarboxylate; (R)-S-Lactoylglutathione; 2-Hydroxyethylenedicarboxylate; 2-(alpha-Hydroxyethyl)thiamine diphosphate; Acetyl adenylate; 2-Propylmalate; Enzyme N6-(lipoyl)lysine; Enzyme N6-(dihydrolipoyl)lysine; [Dihydrolipoyllysine-residue acetyltransferase] S-acetyldihydrolipoyllysine

## Modules complete in this genome
- Pyruvate oxidation, pyruvate => acetyl-CoA (M00307)

## Related pathways
- Glycolysis / Gluconeogenesis; Citrate cycle (TCA cycle); Fatty acid biosynthesis; Alanine, aspartate and glutamate metabolism; Glycine, serine and threonine metabolism; Valine, leucine and isoleucine biosynthesis; Glyoxylate and dicarboxylate metabolism; Propanoate metabolism; Butanoate metabolism; Nicotinate and nicotinamide metabolism
